# Naphthalene degradation - Oerskovia sp. KBS0722
KEGG pathway oek00626
Organism: Oerskovia sp. KBS0722 (Prokaryotes > Bacteria > Actinomycetota > Oerskovia)
The steps and any description are KEGG's general ones. This genome's genes are matched to them by orthology.
Class: Metabolism > Xenobiotics biodegradation and metabolism

## Reactions
* 1-Hydroxymethylnaphthalene => 1-Naphthaldehyde. 1-Hydroxymethylnaphthalene + NAD+ <=> 1-Naphthaldehyde + NADH + H+ (R06917, EC 1.1.1.1). Catalysed by acetaldehyde dehydrogenase / alcohol dehydrogenase: adhE (FFI11_017345); alcohol dehydrogenase, propanol-preferring: adhP (FFI11_011785).
* (2-Naphthyl)methanol => 2-Naphthaldehyde. (2-Naphthyl)methanol + NAD+ <=> 2-Naphthaldehyde + NADH + H+ (R06927, EC 1.1.1.1). Catalysed by acetaldehyde dehydrogenase / alcohol dehydrogenase: adhE; alcohol dehydrogenase, propanol-preferring: adhP.
